NAD(+) biosynthesis in Pararcticibacter amylolyticus

Class: Cofactor biosynthesis. Proteins placed by automatic annotation (unreviewed entries).

Sub-pathway: iminoaspartate from L-aspartate (oxidase route)
Step 1 of 1: L-aspartate oxidase (EC 1.4.3.16). Genes: DDR33_01895 (A0A2U2PMK4)
  L-aspartate + O2 = iminosuccinate + H2O2 [RHEA:25876]

Sub-pathway: nicotinate D-ribonucleotide from nicotinate
Step 1 of 1: nicotinate phosphoribosyltransferase (EC 6.3.4.21). Genes: pncB (DDR33_05095, A0A2U2PK14)
  5-phospho-alpha-D-ribose 1-diphosphate + nicotinate + ATP + H2O = nicotinate beta-D-ribonucleotide + ADP + phosphate + diphosphate [RHEA:36163]

Sub-pathway: quinolinate from iminoaspartate
Step 1 of 1: quinolinate synthase (EC 2.5.1.72). Genes: nadA (DDR33_01900, A0A2U2PML4)
  iminosuccinate + dihydroxyacetone phosphate = quinolinate + phosphate + 2 H2O + H(+) [RHEA:25888]

Sub-pathway: nicotinate D-ribonucleotide from quinolinate
Step 1 of 1: nicotinate-nucleotide diphosphorylase (carboxylating) (EC 2.4.2.19). Genes: nadC (DDR33_04535, A0A2U2PKF9)
  nicotinate beta-D-ribonucleotide + CO2 + diphosphate = quinolinate + 5-phospho-alpha-D-ribose 1-diphosphate + 2 H(+) [RHEA:12733]

Sub-pathway: deamido-NAD(+) from nicotinate D-ribonucleotide
Step 1 of 1: nicotinate-nucleotide adenylyltransferase (EC 2.7.7.18). Genes: nadD (DDR33_02290, A0A2U2PN28)
  nicotinate beta-D-ribonucleotide + ATP + H(+) = deamido-NAD(+) + diphosphate [RHEA:22860]

Sub-pathway: NAD(+) from deamido-NAD(+) (L-Gln route)
Step 1 of 1: NAD(+) synthase (glutamine-hydrolyzing) (EC 6.3.5.1). Genes: nadE (DDR33_20410, A0A2U2PBS3)
  deamido-NAD(+) + L-glutamine + ATP + H2O = L-glutamate + AMP + diphosphate + NAD(+) + H(+) [RHEA:24384]
